Menaquinone biosynthesis in Nonomuraea terrae

Class: Quinol/quinone metabolism. Proteins placed by automatic annotation (unreviewed entries).

Sub-pathway: menaquinol from 1,4-dihydroxy-2-naphthoate
Step 1 of 2: 1,4-dihydroxy-2-naphthoate polyprenyltransferase (EC 2.5.1.74). Genes: menA (E1286_25195, A0A4R4YJD3)
  an all-trans-polyprenyl diphosphate + 1,4-dihydroxy-2-naphthoate + H(+) = a 2-demethylmenaquinol + CO2 + diphosphate [RHEA:26478]
Step 2 of 2: demethylmenaquinone methyltransferase (EC 2.1.1.163). Genes: menG (E1286_03410, A0A4R4ZCN7)
  a 2-demethylmenaquinol + S-adenosyl-L-methionine = a menaquinol + S-adenosyl-L-homocysteine + H(+) [RHEA:42640]

Not placed at a step:
Member: o-succinylbenzoate synthase (EC 4.2.1.113). Genes: menC (E1286_04155, A0A4R4ZDR4)
  (1R,6R)-6-hydroxy-2-succinyl-cyclohexa-2,4-diene-1-carboxylate = 2-succinylbenzoate + H2O [RHEA:10196]
Member: 2-succinyl-5-enolpyruvyl-6-hydroxy-3-cyclohexene-1-carboxylic-acid synthase (EC 2.2.1.9). Genes: menD (E1286_04160, A0A4R4ZC36)
  isochorismate + 2-oxoglutarate + H(+) = 5-enolpyruvoyl-6-hydroxy-2-succinyl-cyclohex-3-ene-1-carboxylate + CO2 [RHEA:25593]
Member: 1,4-dihydroxy-2-naphthoyl-CoA synthase (EC 4.1.3.36). Genes: menB (E1286_02185, A0A4V2YP02)
  2-succinylbenzoyl-CoA + H(+) = 1,4-dihydroxy-2-naphthoyl-CoA + H2O [RHEA:26562]
Other members. Genes: menC (E1286_09655, A0A4R4Z2C0)
